Myo-inositol biosynthesis in Thalassarche chlororhynchos

Class: Polyol metabolism. Proteins placed by automatic annotation (unreviewed entries).

Sub-pathway: myo-inositol from D-glucose 6-phosphate
Step 1 of 2: inositol-3-phosphate synthase (EC 5.5.1.4). Genes: Isyna1a (THACHL_R12352, A0A7L3IYP5)
  D-glucose 6-phosphate = 1D-myo-inositol 3-phosphate [RHEA:10716]
Step 2 of 2: inositol-phosphate phosphatase (EC 3.1.3.25). Genes: Impa2 (THACHL_R00099, A0A7L3JRR3)
  a myo-inositol phosphate + H2O = myo-inositol + phosphate [RHEA:24056]
